Cam-PDE 1 activation

Organism: Gallus gallus
Source: Reactome R-GGA-111957

Inferred computationally, by protein orthology, from the curated human pathway; names of forms and residue numbers follow that pathway's proteins.

Evidence (PubMed): 16786160, 10442095

Parent pathway: Calmodulin induced events

Steps in order:

Step 1. Calmodulin activates Cam-PDE 1
Reaction: PDE1 dimers => activated PDE1 dimers
Compartment: cytosol
Where:
  PDE1 dimers = any of Cam-PDE 1A homodimer, activated PDE1B dimer, activated PDE1C dimer
  Cam-PDE 1A homodimer = complex of 2 PDE1A
  activated PDE1B dimer = complex of 2 PDE1B
  activated PDE1C dimer = complex of 2 activated PDE1C
  activated PDE1 dimers = any of activated PDE1A dimer, activated PDE1B dimer, activated PDE1C dimer
  activated PDE1A dimer = complex of 2 activated PDE1A
Evidence (PubMed): 18335582, 15272012
Leads to: step 2

Step 2. cAMP hydrolysis by Cam-PDE 1
Reaction: cAMP + H2O => H+ + AMP
Compartment: cytosol
Catalysed by: activated PDE1 dimers, calmodulin-activated dual specificity 3',5'-cyclic-GMP, 3',5'-cyclic-AMP phosphodiesterase activity (EC 3.1.4.35)
Where:
  cAMP = 3',5'-cyclic AMP(1-)
Evidence (PubMed): 17726023
Follows, from another pathway: Adenylate cyclase produces cAMP (in PKA activation)

Members (3): PDE1A, PDE1B, PDE1C